A KEGG organism pathway
Organism: Corynebacterium hansenii (Prokaryotes > Bacteria > Actinomycetota > Corynebacterium)
The steps and any description are KEGG's general ones. This genome's genes are matched to them by orthology.

Reaction sequence 1:
Step 1: alpha-D-Glucose => alpha-D-Glucose 6-phosphate. ATP + alpha-D-Glucose <=> ADP + alpha-D-Glucose 6-phosphate (R01786, EC 2.7.1.2). Catalysed by glucokinase: glkA (CHAN_08810). Alternatively: Polyphosphate + alpha-D-Glucose <=> Polyphosphate + alpha-D-Glucose 6-phosphate (R02189, EC 2.7.1.63). Catalysed by polyphosphate glucokinase: ppgK (CHAN_06205).
Step 2: alpha-D-Glucose 6-phosphate <=> D-Fructose 6-phosphate (R13199, EC 5.3.1.9). Catalysed by glucose-6-phosphate isomerase: pgi (CHAN_02505).
Step 3: D-Fructose 6-phosphate => D-Fructose 1,6-bisphosphate. ATP + D-Fructose 6-phosphate <=> ADP + D-Fructose 1,6-bisphosphate (R00756, EC 2.7.1.11). Catalysed by ATP-dependent phosphofructokinase / diphosphate-dependent phosphofructokinase: pfkA (CHAN_04945).
Step 4: D-Fructose 1,6-bisphosphate <=> Glycerone phosphate + D-Glyceraldehyde 3-phosphate (R01068, EC 4.1.2.13). Catalysed by fructose-bisphosphate aldolase, class I: fda (CHAN_12890).
Step 5: Glycerone phosphate <=> D-Glyceraldehyde 3-phosphate. D-Glyceraldehyde 3-phosphate <=> Glycerone phosphate (R01015, EC 5.3.1.1). Catalysed by triosephosphate isomerase (TIM): tpiA (CHAN_06740).
Step 6: D-Glyceraldehyde 3-phosphate <=> 3-Phospho-D-glyceroyl phosphate. D-Glyceraldehyde 3-phosphate + Orthophosphate + NAD+ <=> 3-Phospho-D-glyceroyl phosphate + NADH + H+ (R01061, EC 1.2.1.12). Catalysed by glyceraldehyde 3-phosphate dehydrogenase (phosphorylating): gap1 (CHAN_06730), gap2 (CHAN_10560).
Step 7: 3-Phospho-D-glyceroyl phosphate <=> 3-Phospho-D-glycerate. ATP + 3-Phospho-D-glycerate <=> ADP + 3-Phospho-D-glyceroyl phosphate (R01512, EC 2.7.2.3). Catalysed by phosphoglycerate kinase: pgk (CHAN_06735).
Step 8: 3-Phospho-D-glycerate <=> 2-Phospho-D-glycerate. 2-Phospho-D-glycerate <=> 3-Phospho-D-glycerate (R01518, EC 5.4.2.11). Catalysed by 2,3-bisphosphoglycerate-dependent phosphoglycerate mutase: gpmA (CHAN_01425).
Step 9: 2-Phospho-D-glycerate <=> Phosphoenolpyruvate. 2-Phospho-D-glycerate <=> Phosphoenolpyruvate + H2O (R00658, EC 4.2.1.11). Catalysed by enolase 1/2/3: eno (CHAN_10190).
Step 10: Phosphoenolpyruvate => Pyruvate. ATP + Pyruvate <=> ADP + Phosphoenolpyruvate (R00200, EC 2.7.1.40). Catalysed by pyruvate kinase: pyk1 (CHAN_08010), pyk2 (CHAN_13345).

Reaction sequence 2:
Step 1: Oxaloacetate => Phosphoenolpyruvate. GTP + Oxaloacetate <=> GDP + Phosphoenolpyruvate + CO2 (R00431, EC 4.1.1.32). Catalysed by phosphoenolpyruvate carboxykinase (GTP): pckG1 (CHAN_02520), pckG2 (CHAN_13130). Alternatively: ITP + Oxaloacetate <=> IDP + Phosphoenolpyruvate + CO2 (R00726, EC 4.1.1.32). Catalysed by phosphoenolpyruvate carboxykinase (GTP): pckG1, pckG2.
Step 2: Phosphoenolpyruvate <=> 2-Phospho-D-glycerate. Reaction R00658 (eno), as in step 9 of reaction sequence 1.
Step 3: 2-Phospho-D-glycerate <=> 3-Phospho-D-glycerate. Reaction R01518 (gpmA), as in step 8 of reaction sequence 1.
Step 4: 3-Phospho-D-glycerate <=> 3-Phospho-D-glyceroyl phosphate. Reaction R01512 (pgk), as in step 7 of reaction sequence 1.
Step 5: 3-Phospho-D-glyceroyl phosphate <=> D-Glyceraldehyde 3-phosphate. Reaction R01061 (gap1, gap2), as in step 6 of reaction sequence 1.
Step 6: D-Glyceraldehyde 3-phosphate <=> Glycerone phosphate. Reaction R01015 (tpiA), as in step 5 of reaction sequence 1.
Step 7: Glycerone phosphate + D-Glyceraldehyde 3-phosphate <=> D-Fructose 1,6-bisphosphate. Reaction R01068 (fda), as in step 4 of reaction sequence 1.
Step 8: D-Fructose 1,6-bisphosphate => D-Fructose 6-phosphate. D-Fructose 1,6-bisphosphate + H2O <=> D-Fructose 6-phosphate + Orthophosphate (R00762, EC 3.1.3.11). Catalysed by fructose-1,6-bisphosphatase II: glpX (CHAN_10020).

Reaction sequence 3:
Step 1: Pyruvate + Thiamin diphosphate => 2-(alpha-Hydroxyethyl)thiamine diphosphate. Pyruvate + Thiamin diphosphate <=> 2-(alpha-Hydroxyethyl)thiamine diphosphate + CO2 (R00014, EC 1.2.4.1). Catalysed by pyruvate dehydrogenase E1 component: aceE (CHAN_09310).
Step 2: 2-(alpha-Hydroxyethyl)thiamine diphosphate + Enzyme N6-(lipoyl)lysine <=> [Dihydrolipoyllysine-residue acetyltransferase] S-acetyldihydrolipoyllysine + Thiamin diphosphate (R03270, EC 1.2.4.1). Catalysed by pyruvate dehydrogenase E1 component: aceE.
Step 3: [Dihydrolipoyllysine-residue acetyltransferase] S-acetyldihydrolipoyllysine <=> Acetyl-CoA + Enzyme N6-(dihydrolipoyl)lysine. Acetyl-CoA + Enzyme N6-(dihydrolipoyl)lysine <=> CoA + [Dihydrolipoyllysine-residue acetyltransferase] S-acetyldihydrolipoyllysine (R02569, EC 2.3.1.12). Catalysed by pyruvate dehydrogenase E2 component (dihydrolipoyllysine-residue acetyltransferase): aceF (CHAN_08925).
Alternative to steps 1-3: Pyruvate => Acetyl-CoA. Pyruvate + CoA + NAD+ <=> Acetyl-CoA + CO2 + NADH + H+ (R00209, EC 1.2.1.104). Catalysed by pyruvate dehydrogenase E1 component: aceE; dihydrolipoyl dehydrogenase: lpd (CHAN_01290); pyruvate dehydrogenase E2 component (dihydrolipoyllysine-residue acetyltransferase): aceF.
Step 4: Enzyme N6-(dihydrolipoyl)lysine <=> Enzyme N6-(lipoyl)lysine. Enzyme N6-(dihydrolipoyl)lysine + NAD+ <=> Enzyme N6-(lipoyl)lysine + NADH + H+ (R07618, EC 1.8.1.4). Catalysed by dihydrolipoyl dehydrogenase: lpd.

Further reactions:
alpha-D-Glucose <=> beta-D-Glucose (R01602, EC 5.1.3.3). Catalysed by aldose 1-epimerase: galM (CHAN_05800).
beta-D-Glucose => beta-D-Glucose 6-phosphate. ATP + beta-D-Glucose <=> ADP + beta-D-Glucose 6-phosphate (R01600, EC 2.7.1.2). Catalysed by glucokinase: glkA.
beta-D-Glucose => beta-D-Glucose 6-phosphate. Polyphosphate + beta-D-Glucose <=> Polyphosphate + beta-D-Glucose 6-phosphate (R02187, EC 2.7.1.63). Catalysed by polyphosphate glucokinase: ppgK.
alpha-D-Glucose 6-phosphate <=> beta-D-Glucose 6-phosphate (R02739, EC 5.3.1.9). Catalysed by glucose-6-phosphate isomerase: pgi.
alpha-D-Glucose 6-phosphate <=> beta-D-Fructose 6-phosphate (R02740, EC 5.3.1.9). Catalysed by glucose-6-phosphate isomerase: pgi.
D-Fructose 6-phosphate <=> D-Fructose 1,6-bisphosphate. Diphosphate + D-Fructose 6-phosphate <=> Orthophosphate + D-Fructose 1,6-bisphosphate (R00764, EC 2.7.1.90). Catalysed by ATP-dependent phosphofructokinase / diphosphate-dependent phosphofructokinase: pfkA.
Pyruvate <=> Phosphoenolpyruvate. ATP + Pyruvate + H2O <=> AMP + Phosphoenolpyruvate + Orthophosphate (R00199, EC 2.7.9.2). Catalysed by pyruvate, water dikinase: ppsA1 (CHAN_03510).
Acetate => Acetyl-CoA. ATP + Acetate + CoA <=> AMP + Diphosphate + Acetyl-CoA (R00235, EC 6.2.1.1). Catalysed by acetyl-CoA synthetase: acsA (CHAN_12040).
Acetaldehyde <=> Acetate. Acetaldehyde + NADP+ + H2O <=> Acetate + NADPH + H+ (R00711, EC 1.2.1.-). Catalysed by aldehyde dehydrogenase: thcA (CHAN_10605).
(S)-Lactate <=> Pyruvate. (S)-Lactate + NAD+ <=> Pyruvate + NADH + H+ (R00703, EC 1.1.1.27). Catalysed by L-lactate dehydrogenase: ldhP (CHAN_13365).
D-Glucose 1-phosphate <=> alpha-D-Glucose 6-phosphate (R00959, EC 5.4.2.2). Catalysed by phosphoglucomutase: pgm (CHAN_02930).
D-Glucose => alpha-D-Glucose 6-phosphate. Protein N(pi)-phospho-L-histidine + D-Glucose <=> Protein histidine + alpha-D-Glucose 6-phosphate (R02738, EC 2.7.1.199). Catalysed by sugar PTS system EIIA component: bglF1 (CHAN_00925).
Salicin => Salicin 6-phosphate. Protein N(pi)-phospho-L-histidine + Salicin <=> Protein histidine + Salicin 6-phosphate (R04394, EC 2.7.1.-). Catalysed by sugar PTS system EIIA component: bglF1.
Arbutin => Arbutin 6-phosphate. Protein N(pi)-phospho-L-histidine + Arbutin <=> Protein histidine + Arbutin 6-phosphate (R05132, EC 2.7.1.-). Catalysed by sugar PTS system EIIA component: bglF1.

Name of this pathway: Glycolysis / Gluconeogenesis - Corynebacterium hansenii
KEGG pathway chan00010
Class: Metabolism > Carbohydrate metabolism

Modules complete in this genome:
Glycolysis, core module involving three-carbon compounds (M00002)
Gluconeogenesis, oxaloacetate => fructose-6P (M00003)
Glycolysis (Embden-Meyerhof pathway), glucose => pyruvate (M00001)
Pyruvate oxidation, pyruvate => acetyl-CoA (M00307)
